A KEGG organism pathway
Organism: Rubrobacter tropicus (Prokaryotes > Bacteria > Actinomycetota > Rubrobacter)
Projected from a reference pathway through KEGG orthologs, so not all of it need apply to this organism.

## Reaction sequence 1
Step 1: 5-(2-Hydroxyethyl)-4-methylthiazole => 4-Methyl-5-(2-phosphooxyethyl)thiazole. ATP + 5-(2-Hydroxyethyl)-4-methylthiazole <=> ADP + 4-Methyl-5-(2-phosphooxyethyl)thiazole (R04448, EC 2.7.1.50). Catalysed by hydroxyethylthiazole kinase: thiM (GBA63_02405).
Step 2: New starting compound: 4-Amino-5-hydroxymethyl-2-methylpyrimidine => 4-Amino-2-methyl-5-(phosphooxymethyl)pyrimidine. ATP + 4-Amino-5-hydroxymethyl-2-methylpyrimidine <=> ADP + 4-Amino-2-methyl-5-(phosphooxymethyl)pyrimidine (R03471, EC 2.7.1.49). Catalysed by hydroxymethylpyrimidine/phosphomethylpyrimidine kinase: thiD (GBA63_02400).
Step 3: 4-Amino-2-methyl-5-(phosphooxymethyl)pyrimidine => 4-Amino-5-hydroxymethyl-2-methylpyrimidine diphosphate. ATP + 4-Amino-2-methyl-5-(phosphooxymethyl)pyrimidine <=> ADP + 4-Amino-5-hydroxymethyl-2-methylpyrimidine diphosphate (R04509, EC 2.7.4.7). Catalysed by hydroxymethylpyrimidine/phosphomethylpyrimidine kinase: thiD.
Step 4: 4-Amino-5-hydroxymethyl-2-methylpyrimidine diphosphate + 4-Methyl-5-(2-phosphooxyethyl)thiazole => Thiamin monophosphate. 4-Amino-5-hydroxymethyl-2-methylpyrimidine diphosphate + 4-Methyl-5-(2-phosphooxyethyl)thiazole <=> Diphosphate + Thiamin monophosphate (R03223, EC 2.5.1.3). Catalysed by thiamine-phosphate pyrophosphorylase: thiE (GBA63_02420).

## Reaction sequence 2 (genes listed for only part of it)
Step 1: Glycine + NAD+ => ADP-5-ethyl-4-methylthiazole-2-carboxylate. Reaction R12026. No gene is listed for this step.
Step 2: ADP-5-ethyl-4-methylthiazole-2-carboxylate => 2-(2-Carboxy-4-methylthiazol-5-yl)ethyl phosphate. Reaction R10711. No gene is listed for this step.
Step 3: New starting compound: Aminoimidazole ribotide => 4-Amino-2-methyl-5-(phosphooxymethyl)pyrimidine. Reaction R03472. No gene is listed for this step.
Step 4: 4-Amino-2-methyl-5-(phosphooxymethyl)pyrimidine => 4-Amino-5-hydroxymethyl-2-methylpyrimidine diphosphate. Reaction R04509 (thiD), as in step 3 of reaction sequence 1.
Step 5: 4-Amino-5-hydroxymethyl-2-methylpyrimidine diphosphate + 2-(2-Carboxy-4-methylthiazol-5-yl)ethyl phosphate => Thiamin monophosphate. 4-Amino-5-hydroxymethyl-2-methylpyrimidine diphosphate + 2-(2-Carboxy-4-methylthiazol-5-yl)ethyl phosphate <=> Thiamin monophosphate + Diphosphate + CO2 (R10712, EC 2.5.1.3). Catalysed by thiamine-phosphate pyrophosphorylase: thiE.
Step 6: Thiamin monophosphate => Thiamin diphosphate. ATP + Thiamin monophosphate <=> ADP + Thiamin diphosphate (R00617, EC 2.7.4.16). Catalysed by thiamine-monophosphate kinase: thiL (GBA63_02435).

## Further reactions
* Thiamin monophosphate => Thiamine. Thiamin monophosphate + H2O <=> Thiamine + Orthophosphate (R02135, EC 3.1.3.1). Catalysed by alkaline phosphatase: GBA63_21895.
* Thiamine => Thiamin diphosphate. ATP + Thiamine <=> AMP + Thiamin diphosphate (R00619, EC 2.7.6.2). Catalysed by thiamine pyrophosphokinase: GBA63_02390.
* Thiamin diphosphate => Thiamin triphosphate. Thiamin diphosphate + ADP <=> Thiamin triphosphate + AMP (R11319, EC 2.7.4.3). Catalysed by adenylate kinase: GBA63_04550, GBA63_14085.
* Thiamine => 4-Amino-5-hydroxymethyl-2-methylpyrimidine + 5-(2-Hydroxyethyl)-4-methylthiazole. Thiamine + H2O <=> 4-Amino-5-hydroxymethyl-2-methylpyrimidine + 5-(2-Hydroxyethyl)-4-methylthiazole + H+ (R02133, EC 3.5.99.2). Catalysed by thiaminase (transcriptional activator TenA): GBA63_19440, tenA (GBA63_19560).
* 4-Amino-5-aminomethyl-2-methylpyrimidine => 4-Amino-5-hydroxymethyl-2-methylpyrimidine. 4-Amino-5-aminomethyl-2-methylpyrimidine + H2O <=> 4-Amino-5-hydroxymethyl-2-methylpyrimidine + Ammonia (R09993, EC 3.5.99.2). Catalysed by thiaminase (transcriptional activator TenA): GBA63_19440, tenA.
* [Enzyme]-cysteine + L-Cysteine => [Enzyme]-S-sulfanylcysteine. [Enzyme]-cysteine + L-Cysteine <=> [Enzyme]-S-sulfanylcysteine + L-Alanine (R07460, EC 2.8.1.7). Catalysed by cysteine desulfurase: GBA63_09855.

The pathway described above: Thiamine metabolism - Rubrobacter tropicus
KEGG pathway rub00730
Class: Metabolism > Metabolism of cofactors and vitamins

## Modules complete in this genome
* Thiamine salvage pathway, HMP/HET => TMP (M00899)
